Organism: Scytonema hofmannii PCC 7110. Proteins placed by automatic annotation (unreviewed entries).

Sub-pathway: L-seryl-tRNA(Sec) from L-serine and tRNA(Sec)
Step 1 of 1: serine--tRNA ligase (EC 6.1.1.11). Genes: serS (WA1_05200, A0A139WZR4)
  tRNA(Ser) + L-serine + ATP = L-seryl-tRNA(Ser) + AMP + diphosphate + H(+) [RHEA:12292]
  tRNA(Sec) + L-serine + ATP = L-seryl-tRNA(Sec) + AMP + diphosphate + H(+) [RHEA:42580]

Pathway: selenocysteinyl-tRNA(Sec) biosynthesis (aminoacyl-trna biosynthesis) in Scytonema hofmannii PCC 7110.
